L-methionine biosynthesis via salvage pathway in Paracidovorax anthurii

Class: Amino-acid biosynthesis. Proteins placed by automatic annotation (unreviewed entries).

Other members. Genes: AX018_103716 (A0A328YW78)
